DTDP-L-rhamnose biosynthesis in Kaistella haifensis DSM 19056

Class: Carbohydrate biosynthesis. Proteins placed by automatic annotation (unreviewed entries).

Member: dTDP-4-dehydrorhamnose 3,5-epimerase (EC 5.1.3.13). Genes: AP75_07030 (A0A2D0A6P4)
  dTDP-4-dehydro-6-deoxy-alpha-D-glucose = dTDP-4-dehydro-beta-L-rhamnose [RHEA:16969]
Member: dTDP-4-dehydrorhamnose reductase (EC 1.1.1.133). Genes: AP75_02260 (A0A246BCF3)
  dTDP-beta-L-rhamnose + NADP(+) = dTDP-4-dehydro-beta-L-rhamnose + NADPH + H(+) [RHEA:21796]
